7,8-dihydroneopterin triphosphate biosynthesis in Nocardioides kongjuensis

Class: Cofactor biosynthesis. Proteins placed by automatic annotation (unreviewed entries).

Sub-pathway: 7,8-dihydroneopterin triphosphate from GTP
Step 1 of 1: GTP cyclohydrolase I (EC 3.5.4.16). Genes: folE (BJ958_004500, A0A852RYN6)
  GTP + H2O = 7,8-dihydroneopterin 3'-triphosphate + formate + H(+) [RHEA:17473]
